One subsystem of EMBL GEMs Helicobacter bizzozeronii CIII 1, a genome-scale metabolic model of Helicobacter bizzozeronii CIII 1: 28 reactions and 11 genes.
The model file names no subsystems; reactions are grouped by the subsystem or pathway that their identifiers have in BiGG, VMH, KEGG or MetaCyc, so a group may be only a fragment of its pathway.

1. 3-deoxy -D-manno-octulosonic -acid 8-phosphate synthase, EC 2.5.1.55
   D-Arabinose 5-phosphate + H2O + Phosphoenolpyruvate → 3-Deoxy-D-manno-octulosonate 8-phosphate + Phosphate  (cytosol)
   Genes: WP_013890177.1

2. 3-deoxy-manno-octulosonate-8-phosphatase, EC 3.1.3.45
   H2O + 3-Deoxy-D-manno-octulosonate 8-phosphate → 3-Deoxy-D-manno-2-octulosonate + Phosphate  (cytosol)
   Genes: WP_013890209.1

3. Sedoheptulose 7-phosphate isomerase, EC 5.3.1.28
   Sedoheptulose 7-phosphate → D-Glycero-D-manno-heptose 7-phosphate  (cytosol)
   Genes: gmhA [WP_013891211_1]

4. D-glycero-D-manno-heptose 7-phosphate kinase
   ATP + D-Glycero-D-manno-heptose 7-phosphate → ADP + D-Glycero-D-manno-heptose 1,7-bisphosphate + H+  (cytosol)
   Genes: WP_013891212.1

5. D-glycero-D-manno-heptose 1,7-bisphosphate phosphatase
   D-Glycero-D-manno-heptose 1,7-bisphosphate + H2O → D-Glycero-D-manno-heptose 1-phosphate + Phosphate  (cytosol)
   Genes: WP_013891214.1

6. D-glycero-D-manno-hepose 1-phosphate adenyltransferase, EC 2.7.7.70
   ATP + D-Glycero-D-manno-heptose 1-phosphate + H+ → ADP-D-glycero-D-manno-heptose + Diphosphate  (cytosol)
   Genes: WP_013891212.1

7. ADP-D-glycero-D-manno-heptose epimerase, EC 5.1.3.20
   ADP-D-glycero-D-manno-heptose → ADP-L-glycero-D-manno-heptose  (cytosol)
   Genes: WP_013891213.1

8. Heptosyltransferase I (LPS core synthesis), EC 2.4
   ADP-L-glycero-D-manno-heptose + KDO(2)-lipid (A) → ADP + H+ + Heptosyl-kdo2-lipidA  (cytosol)

9. Heptosyltransferase II (LPS core synthesis), EC 2
   ADP-L-glycero-D-manno-heptose + Heptosyl-kdo2-lipidA → ADP + H+ + Heptosyl-heptosyl-kdo2-lipidA  (cytosol)
   Genes: WP_013890239.1

10. Glucosyltransferase (LPS core synthesis) (glucosyl-(1->4Hep1)-heptosyl-(1->3)-heptosyl-(1->5)-kdo2-lipidA)
   Heptosyl-heptosyl-kdo2-lipidA + UDPglucose → H+ + UDP + Glucosyl-heptosyl-heptosyl-kdo2-lipidA  (cytosol)

11. Heptosyltransferase (LPS core synthesis) (heptosyl-(1->3Hep2)-glucosyl-(1->4Hep1)-heptosyl-(1->3)-heptosyl-(1->5)-kdo2-lipidA)
   ADP-L-glycero-D-manno-heptose + Glucosyl-heptosyl-heptosyl-kdo2-lipidA → ADP + H+ + Heptosyl-glucosyl-heptosyl-heptosyl-kdo2-lipidA  (cytosol)

12. Geobacter metallireucens modelified lipid A transport via ABC system (periplasm)
   ATP [cytosol] + H2O [cytosol] + Heptosyl-glucosyl-heptosyl-heptosyl-kdo2-lipidA [cytosol] → ADP [cytosol] + H+ [cytosol] + Phosphate [cytosol] + Heptosyl-glucosyl-heptosyl-heptosyl-kdo2-lipidA [periplasm]
   Genes: WP_013890277.1

13. 4-amino-4-deoxy-L-arabinotransferase (LPS lipid A modification, periplasmic face of membrane))
   Undecaprenyl phosphate-4-amino-4-deoxy-L-arabinose + Heptosyl-glucosyl-heptosyl-heptosyl-kdo2-lipidA → Undecaprenyl phosphate + 4-Amino-4-deoxy-L-arabinose modified core oligosaccharide lipid A (G. metallireducens, variant 1)  (periplasm)

14. G. metallireducens core lipid A transport via ABC system (periplasm to extracellular)
   ATP [cytosol] + H2O [cytosol] + 4-Amino-4-deoxy-L-arabinose modified core oligosaccharide lipid A (G. metallireducens, variant 1) [periplasm] → ADP [cytosol] + H+ [cytosol] + Phosphate [cytosol] + 4-Amino-4-deoxy-L-arabinose modified core oligosaccharide lipid A (G. metallireducens, variant 1) [extracellular space]

15. Undecaprenyl phosphate transport (cytoplasm to periplasm)
   Undecaprenyl phosphate [periplasm] → Undecaprenyl phosphate [cytosol]

16. UDP-N-acetylglucosamine acyltransferase, EC 2.3.1.129
   (R)-3-Hydroxytetradecanoyl-[acyl-carrier protein] + UDP-N-acetyl-D-glucosamine ⇌ Acyl carrier protein + UDP-3-O-(3-hydroxytetradecanoyl)-N-acetylglucosamine  (cytosol)

17. UDP-3-O-acetylglucosamine deacetylase, EC 3.5.1.108
   H2O + UDP-3-O-(3-hydroxytetradecanoyl)-N-acetylglucosamine → Acetate + UDP-3-O-(3-hydroxytetradecanoyl)-D-glucosamine  (cytosol)

18. UDP-3-O-(3-hydroxymyristoyl)glucosamine acyltransferase, EC 2.3.1.191
   (R)-3-Hydroxytetradecanoyl-[acyl-carrier protein] + UDP-3-O-(3-hydroxytetradecanoyl)-D-glucosamine → Acyl carrier protein + H+ + UDP-2,3-bis(3-hydroxytetradecanoyl)glucosamine  (cytosol)

19. Lipid A disaccaride synthase, EC 2.4.1.182
   2,3-Bis(3-hydroxytetradecanoyl)-beta-D-glucosaminyl 1-phosphate + UDP-2,3-bis(3-hydroxytetradecanoyl)glucosamine → H+ + Lipid A Disaccharide + UDP  (cytosol)

20. Tetraacyldisaccharide 4'kinase, EC 2.7.1.130
   ATP + Lipid A Disaccharide → ADP + H+ + 2,3,2'3'-Tetrakis(beta-hydroxymyristoyl)-D-glucosaminyl-1,6-beta-D-glucosamine 1,4'-bisphosphate  (cytosol)
   Genes: C5684_RS03260 [WP_006016372_1]

21. 3-deoxy-D-manno-octulosonic acid transferase, EC 2.4.99.12
   CMP-3-deoxy-D-manno-octulosonate + 2,3,2'3'-Tetrakis(beta-hydroxymyristoyl)-D-glucosaminyl-1,6-beta-D-glucosamine 1,4'-bisphosphate → CMP + H+ + KDO-lipid IV(A)  (cytosol)

22. 3-deoxy-D-manno-octulosonic acid transferase, EC 2.4.99.13
   CMP-3-deoxy-D-manno-octulosonate + KDO-lipid IV(A) → CMP + H+ + KDO(2)-lipid IV(A)  (cytosol)

23. Endotoxin Synthesis (lauroyl transferase), EC 2.3.1.241
   Dodecanoyl-ACP (n-C12:0ACP) + KDO(2)-lipid IV(A) → Acyl carrier protein + KDO(2)-lipid IV(A) with laurate  (cytosol)
   Genes: WP_013890494.1

24. Endotoxin Synthesis (myristoyl transferase), EC 2.3.1.243
   KDO(2)-lipid IV(A) with laurate + Myristoyl-ACP (n-C14:0ACP) → Acyl carrier protein + KDO(2)-lipid (A)  (cytosol)

25. UDP-sugar hydrolase, EC 3.6.1.54
   H2O + UDP-2,3-bis(3-hydroxytetradecanoyl)glucosamine → 2 H+ + 2,3-Bis(3-hydroxytetradecanoyl)-beta-D-glucosaminyl 1-phosphate + UMP  (cytosol)

26. UDP-glucuronate C-4'' decarboxylase, EC 1.1.1.305
   Nicotinamide adenine dinucleotide + UDP-D-glucuronate → CO2 + Nicotinamide adenine dinucleotide - reduced + UDP-4-keto-pyranose  (cytosol)

27. UDP-4''-ketopentose:UDP-4-amino-4-deoxy-L-arabinose aminotransferase, EC 2.6.1.87
   L-Glutamate + UDP-4-keto-pyranose ⇌ 2-Oxoglutarate + Uridine 5''-diphospho-{beta}-4-deoxy-4-amino-L-arabinose  (cytosol)
   Genes: WP_013890819.1

28. Transport (cytoplasm to periplasm)
   Undecaprenyl phosphate-4-amino-4-deoxy-L-arabinose [cytosol] → Undecaprenyl phosphate-4-amino-4-deoxy-L-arabinose [periplasm]

Genes: WP_013891213.1, WP_013890494.1, WP_013890277.1, WP_013891212.1, WP_013891214.1, WP_013890239.1, WP_013890209.1, WP_013890177.1, gmhA, C5684_RS03260, WP_013890819.1

Subsystem: Lipopolysaccharide Biosynthesis / Recycling